Lelliottia_amnigena_S31_bc31_testmultiplegenomes (TheMEMOLab/SalmonMicrobialGenomeAtlas_SMGA): Reactions with no subsystem (part 3 of 5)
Organism: Lelliottia amnigena
377 reactions and 547 genes.

148. Gly Try aminopeptidase (R_rxn12847), EC 3.4.11.2
   H2O + glytyr <=> Glycine + L-Tyrosine  (cytosol)
   Genes: (Lelliottia_amnigena_S31_bc31__testmultiplegenomes.RAST.CDS.5689 or Lelliottia_amnigena_S31_bc31__testmultiplegenomes.RAST.CDS.853) or Lelliottia_amnigena_S31_bc31__testmultiplegenomes.RAST.CDS.5998 or (Lelliottia_amnigena_S31_bc31__testmultiplegenomes.RAST.CDS.5756 or Lelliottia_amnigena_S31_bc31__testmultiplegenomes.RAST.CDS.5755) or (Lelliottia_amnigena_S31_bc31__testmultiplegenomes.RAST.CDS.3041 or Lelliottia_amnigena_S31_bc31__testmultiplegenomes.RAST.CDS.3043 or Lelliottia_amnigena_S31_bc31__testmultiplegenomes.RAST.CDS.3042 or Lelliottia_amnigena_S31_bc31__testmultiplegenomes.RAST.CDS.6760) or Lelliottia_amnigena_S31_bc31__testmultiplegenomes.RAST.CDS.5998 or (Lelliottia_amnigena_S31_bc31__testmultiplegenomes.RAST.CDS.6705 or Lelliottia_amnigena_S31_bc31__testmultiplegenomes.RAST.CDS.6704)

149. L methionine thioredoxin disulfide S oxidoreductase L methionine R S oxide forming (R_rxn07439), EC 1.8.4.14
   H2O + L-Methionine + Oxidized thioredoxin <=> Reduced thioredoxin + L-methionine-R-sulfoxide  (cytosol)
   Genes: Lelliottia_amnigena_S31_bc31__testmultiplegenomes.RAST.CDS.7816

150. AMP sulfite thioredoxin disulfide oxidoreductaseadenosine 5 phosphosulfate forming (R_rxn05256), EC 1.8.4.10
   Adenosine 5'-phosphosulfate + Reduced thioredoxin => H+ + AMP + Sulfite + Oxidized thioredoxin  (cytosol)
   Genes: Lelliottia_amnigena_S31_bc31__testmultiplegenomes.RAST.CDS.3706

151. phosphoadenylyl sulfate reductase glutaredoxin (R_rxn09069), EC 1.8.4.8
   3'-Phosphoadenylyl sulfate + grxr <=> H+ + Adenosine 3',5'-bisphosphate + Sulfite + grxo  (cytosol)
   Genes: Lelliottia_amnigena_S31_bc31__testmultiplegenomes.RAST.CDS.1910 or Lelliottia_amnigena_S31_bc31__testmultiplegenomes.RAST.CDS.4400 or Lelliottia_amnigena_S31_bc31__testmultiplegenomes.RAST.CDS.5946

152. ribonucleoside diphosphate reductase ADP glutaredoxin (R_rxn09231)
   ADP + grxr <=> H2O + DADP + grxo  (cytosol)
   Genes: Lelliottia_amnigena_S31_bc31__testmultiplegenomes.RAST.CDS.4400 or Lelliottia_amnigena_S31_bc31__testmultiplegenomes.RAST.CDS.5946

153. Guanylate kinase (R_rxn09562)
   H+ + GMP + DATP <=> GDP + DADP  (cytosol)
   Genes: Lelliottia_amnigena_S31_bc31__testmultiplegenomes.RAST.CDS.1992

154. ribonucleoside diphosphate reductase GDP glutaredoxin (R_rxn09232)
   GDP + grxr <=> H2O + DGDP + grxo  (cytosol)
   Genes: Lelliottia_amnigena_S31_bc31__testmultiplegenomes.RAST.CDS.1910

155. ribonucleoside diphosphate reductase CDP glutaredoxin (R_rxn09233)
   CDP + grxr <=> H2O + DCDP + grxo  (cytosol)
   Genes: Lelliottia_amnigena_S31_bc31__testmultiplegenomes.RAST.CDS.5946 or Lelliottia_amnigena_S31_bc31__testmultiplegenomes.RAST.CDS.4400

156. ribonucleoside diphosphate reductase UDP glutaredoxin (R_rxn09234)
   UDP + grxr <=> H2O + DUDP + grxo  (cytosol)
   Genes: Lelliottia_amnigena_S31_bc31__testmultiplegenomes.RAST.CDS.4400 or Lelliottia_amnigena_S31_bc31__testmultiplegenomes.RAST.CDS.1910 or Lelliottia_amnigena_S31_bc31__testmultiplegenomes.RAST.CDS.5946

157. Adenosine 3 5 bisphosphate 3 phosphohydrolase (R_rxn00137), EC 3.1.3.7
   H2O + Adenosine 3',5'-bisphosphate => Phosphate + AMP  (cytosol)
   Genes: Lelliottia_amnigena_S31_bc31__testmultiplegenomes.RAST.CDS.1451

158. peptide methionine thioredoxin disulfide S oxidoreductase (R_rxn07438), EC 1.8.4.12
   H2O + Oxidized thioredoxin + peptmet_L <=> Reduced thioredoxin + peptmetox_L  (cytosol)
   Genes: Lelliottia_amnigena_S31_bc31__testmultiplegenomes.RAST.CDS.4220 or Lelliottia_amnigena_S31_bc31__testmultiplegenomes.RAST.CDS.4221

159. O3 acetyl L serine thiosulfate 2 amino 2 carboxyethyltransferase reducing L cysteine forming (R_rxn05733), EC 2.5.1.47, 2.5.1.49
   O-Acetyl-L-serine + Thiosulfate + Reduced thioredoxin => H+ + Acetate + L-Cysteine + Sulfite + Oxidized thioredoxin  (cytosol)
   Genes: Lelliottia_amnigena_S31_bc31__testmultiplegenomes.RAST.CDS.6837 or Lelliottia_amnigena_S31_bc31__testmultiplegenomes.RAST.CDS.6836 or Lelliottia_amnigena_S31_bc31__testmultiplegenomes.RAST.CDS.6838 or Lelliottia_amnigena_S31_bc31__testmultiplegenomes.RAST.CDS.6839

160. L methionine S oxide reductase (R_rxn08918), EC 1.8.4.5
   Reduced thioredoxin + L-Methionine Sulfoxide <=> H2O + L-Methionine + Oxidized thioredoxin  (cytosol)
   Genes: Lelliottia_amnigena_S31_bc31__testmultiplegenomes.RAST.CDS.1821 or Lelliottia_amnigena_S31_bc31__testmultiplegenomes.RAST.CDS.1822

161. hydrogen peroxide reductase thioredoxin (R_rxn09296), EC 1.11.1.-
   Hydrogen peroxide + Reduced thioredoxin => 2 H2O + Oxidized thioredoxin  (cytosol)
   Genes: Lelliottia_amnigena_S31_bc31__testmultiplegenomes.RAST.CDS.6769

162. fumarate reductase (R_rxn08527), EC 1.3.99.1
   Fumarate + Menaquinol 8 <=> Succinate + Menaquinone 8  (cytosol)
   Genes: Lelliottia_amnigena_S31_bc31__testmultiplegenomes.RAST.CDS.1540 or Lelliottia_amnigena_S31_bc31__testmultiplegenomes.RAST.CDS.1540 or (Lelliottia_amnigena_S31_bc31__testmultiplegenomes.RAST.CDS.1544 and Lelliottia_amnigena_S31_bc31__testmultiplegenomes.RAST.CDS.42 and Lelliottia_amnigena_S31_bc31__testmultiplegenomes.RAST.CDS.41 and Lelliottia_amnigena_S31_bc31__testmultiplegenomes.RAST.CDS.1545)

163. dihydroorotic acid menaquinone 8 (R_rxn08336), EC 1.3.3.1
   dhor_S + Menaquinone 8 => Orotate + Menaquinol 8  (cytosol)
   Genes: Lelliottia_amnigena_S31_bc31__testmultiplegenomes.RAST.CDS.5747

164. L Lactate dehydrogenase menaquinone (R_rxn08793), EC 1.1.2.3
   L-Lactate + Menaquinone 8 => Pyruvate + Menaquinol 8  (cytosol)
   Genes: Lelliottia_amnigena_S31_bc31__testmultiplegenomes.RAST.CDS.5017 or (Lelliottia_amnigena_S31_bc31__testmultiplegenomes.RAST.CDS.1899 or Lelliottia_amnigena_S31_bc31__testmultiplegenomes.RAST.CDS.1900 or Lelliottia_amnigena_S31_bc31__testmultiplegenomes.RAST.CDS.1898)

165. CTP pyruvate 2 O phosphotransferase (R_rxn00411), EC 2.7.1.40
   Pyruvate + CTP => H+ + Phosphoenolpyruvate + CDP  (cytosol)
   Genes: Lelliottia_amnigena_S31_bc31__testmultiplegenomes.RAST.CDS.3968 or Lelliottia_amnigena_S31_bc31__testmultiplegenomes.RAST.CDS.7779

166. UTP pyruvate 2 O phosphotransferase (R_rxn00460), EC 2.7.1.40
   Pyruvate + UTP => H+ + UDP + Phosphoenolpyruvate  (cytosol)
   Genes: Lelliottia_amnigena_S31_bc31__testmultiplegenomes.RAST.CDS.3968 or Lelliottia_amnigena_S31_bc31__testmultiplegenomes.RAST.CDS.7779

167. Malate dehydrogenase menaquinone 8 as acceptor (R_rxn08901), EC 1.1.99.16
   L-Malate + Menaquinone 8 => Oxaloacetate + Menaquinol 8  (cytosol)
   Genes: Lelliottia_amnigena_S31_bc31__testmultiplegenomes.RAST.CDS.7079 or Lelliottia_amnigena_S31_bc31__testmultiplegenomes.RAST.CDS.7080

168. NADH dehydrogenase menaquinone 8 0 protons (R_rxn08971), EC 1.6.5.3
   H+ + NADH + Menaquinone 8 => NAD+ + Menaquinol 8  (cytosol)
   Genes: Lelliottia_amnigena_S31_bc31__testmultiplegenomes.RAST.CDS.4338 or Lelliottia_amnigena_S31_bc31__testmultiplegenomes.RAST.CDS.4337 or Lelliottia_amnigena_S31_bc31__testmultiplegenomes.RAST.CDS.4339 or Lelliottia_amnigena_S31_bc31__testmultiplegenomes.RAST.CDS.4827 or Lelliottia_amnigena_S31_bc31__testmultiplegenomes.RAST.CDS.4826

169. protoporphyrinogen oxidase anaerobic (R_rxn09180), EC 1.3.3.4
   3 Fumarate + Protoporphyrinogen IX <=> Protoporphyrin + 3 Succinate  (cytosol)
   Genes: Lelliottia_amnigena_S31_bc31__testmultiplegenomes.RAST.CDS.2558

170. Glycerophosphodiester phosphodiesterase Glycerophosphoserine (R_rxn08668), EC 3.1.4.46
   H2O + Glycerophosphoserine <=> H+ + L-Serine + Glycerol 3-phosphate  (cytosol)
   Genes: Lelliottia_amnigena_S31_bc31__testmultiplegenomes.RAST.CDS.2716

171. Lysophospholipase L1 2 acylglycerophosphotidate n C14 0 periplasm (R_rxn08797), EC 3.1.1.5
   H2O + 1-tetradecanoyl-sn-glycerol 3-phosphate <=> H+ + Glycerol 3-phosphate + Tetradecanoate (n-C14:0)  (cytosol)
   Genes: Lelliottia_amnigena_S31_bc31__testmultiplegenomes.RAST.CDS.2513 or Lelliottia_amnigena_S31_bc31__testmultiplegenomes.RAST.CDS.2512

172. Lysophospholipase L2 2 acylglycerophosphotidate n C14 0 (R_rxn08818), EC 3.1.1.5
   H2O + 2-tetradecanoyl-sn-glycerol 3-phosphate <=> 2 H+ + Glycerol 3-phosphate + Tetradecanoate (n-C14:0)  (cytosol)
   Genes: Lelliottia_amnigena_S31_bc31__testmultiplegenomes.RAST.CDS.2513 or Lelliottia_amnigena_S31_bc31__testmultiplegenomes.RAST.CDS.2512

173. Lysophospholipase L2 2 acylglycerophosphotidate n C16 0 (R_rxn08820), EC 3.1.1.5
   H2O + 2-hexadecanoyl-sn-glycerol 3-phosphate <=> 2 H+ + Glycerol 3-phosphate + Hexadecanoate (n-C16:0)  (cytosol)
   Genes: Lelliottia_amnigena_S31_bc31__testmultiplegenomes.RAST.CDS.2512 or Lelliottia_amnigena_S31_bc31__testmultiplegenomes.RAST.CDS.2513

174. Lysophospholipase L2 2 acylglycerophosphotidate n C16 1 (R_rxn08821), EC 3.1.1.5
   H2O + 2-hexadec-9-enoyl-sn-glycerol 3-phosphate <=> 2 H+ + Glycerol 3-phosphate + Hexadecenoate (n-C16:1)  (cytosol)
   Genes: Lelliottia_amnigena_S31_bc31__testmultiplegenomes.RAST.CDS.2512 or Lelliottia_amnigena_S31_bc31__testmultiplegenomes.RAST.CDS.2513

175. Lysophospholipase L2 2 acylglycerophosphotidate n C18 0 (R_rxn08822), EC 3.1.1.5
   H2O + 2-octadecanoyl-sn-glycerol 3-phosphate <=> 2 H+ + Glycerol 3-phosphate + Octadecanoate (n-C18:0)  (cytosol)
   Genes: Lelliottia_amnigena_S31_bc31__testmultiplegenomes.RAST.CDS.2512 or Lelliottia_amnigena_S31_bc31__testmultiplegenomes.RAST.CDS.2513

176. Lysophospholipase L2 2 acylglycerophosphotidate n C18 1 (R_rxn08823), EC 3.1.1.5
   H2O + 2-octadec-11-enoyl-sn-glycerol 3-phosphate <=> 2 H+ + Glycerol 3-phosphate + Octadecenoate (n-C18:1)  (cytosol)
   Genes: Lelliottia_amnigena_S31_bc31__testmultiplegenomes.RAST.CDS.2513 or Lelliottia_amnigena_S31_bc31__testmultiplegenomes.RAST.CDS.2512

177. Phosphatidylglycerol synthase n C12 0 (R_rxn09108), EC 2.7.8.5
   Glycerol 3-phosphate + CDP-1,2-didodecanoylglycerol <=> CMP + Phosphatidylglycerophosphate (didodecanoyl, n-C12:0)  (cytosol)
   Genes: Lelliottia_amnigena_S31_bc31__testmultiplegenomes.RAST.CDS.7670

178. phosphatidylglycerol phosphate phosphatase periplasm n C14 0 (R_rxn09101), EC 3.1.3.27
   H2O + Phosphatidylglycerophosphate (didodecanoyl, n-C12:0) => H+ + Phosphate + Phosphatidylglycerol (didodecanoyl, n-C12:0)  (cytosol)
   Genes: Lelliottia_amnigena_S31_bc31__testmultiplegenomes.RAST.CDS.4539

179. Phosphatidylglycerol synthase n C14 0 (R_rxn09109), EC 2.7.8.5
   Glycerol 3-phosphate + CDP-1,2-ditetradecanoylglycerol <=> CMP + Phosphatidylglycerophosphate (ditetradecanoyl, n-C14:0)  (cytosol)
   Genes: Lelliottia_amnigena_S31_bc31__testmultiplegenomes.RAST.CDS.7670

180. phosphatidylglycerol phosphate phosphatase periplasm n C14 0 (R_rxn09102), EC 3.1.3.27
   H2O + Phosphatidylglycerophosphate (ditetradecanoyl, n-C14:0) => H+ + Phosphate + Phosphatidylglycerol (ditetradecanoyl, n-C14:0)  (cytosol)
   Genes: Lelliottia_amnigena_S31_bc31__testmultiplegenomes.RAST.CDS.4539

181. Phosphatidylglycerol synthase n C14 1 (R_rxn09110), EC 2.7.8.5
   Glycerol 3-phosphate + CDP-1,2-ditetradec-7-enoylglycerol <=> CMP + Phosphatidylglycerophosphate (ditetradec-7-enoyl, n-C14:1)  (cytosol)
   Genes: Lelliottia_amnigena_S31_bc31__testmultiplegenomes.RAST.CDS.7670

182. phosphatidylglycerol phosphate phosphatase periplasm n C14 1 (R_rxn09103), EC 3.1.3.27
   H2O + Phosphatidylglycerophosphate (ditetradec-7-enoyl, n-C14:1) => H+ + Phosphate + Phosphatidylglycerol (ditetradec-7-enoyl, n-C14:1)  (cytosol)
   Genes: Lelliottia_amnigena_S31_bc31__testmultiplegenomes.RAST.CDS.4539

183. Phosphatidylglycerol synthase n C16 0 (R_rxn09111), EC 2.7.8.5
   Glycerol 3-phosphate + CDP-1,2-dihexadecanoylglycerol <=> CMP + Phosphatidylglycerophosphate (dihexadecanoyl, n-C16:0)  (cytosol)
   Genes: Lelliottia_amnigena_S31_bc31__testmultiplegenomes.RAST.CDS.7670

184. phosphatidylglycerol phosphate phosphatase periplasm n C16 0 (R_rxn09104), EC 3.1.3.27
   H2O + Phosphatidylglycerophosphate (dihexadecanoyl, n-C16:0) => H+ + Phosphate + Phosphatidylglycerol (dihexadecanoyl, n-C16:0)  (cytosol)
   Genes: Lelliottia_amnigena_S31_bc31__testmultiplegenomes.RAST.CDS.4539

185. apolipoprotein N acyltransferase phosphatidylglycerol periplasm (R_rxn08120)
   Phosphatidylglycerol (dihexadecanoyl, n-C16:0) + alipp <=> H+ + 2-Acyl-sn-glycero-3-phosphoglycerol (n-C16:0) + lipp  (cytosol)
   Genes: Lelliottia_amnigena_S31_bc31__testmultiplegenomes.RAST.CDS.116 or Lelliottia_amnigena_S31_bc31__testmultiplegenomes.RAST.CDS.115 or Lelliottia_amnigena_S31_bc31__testmultiplegenomes.RAST.CDS.114

186. 2 acyl glycerophospho glycerol acyltransferase n C16 0 (R_rxn07963), EC 2.3.1.40
   ATP + Hexadecanoate (n-C16:0) + 2-Acyl-sn-glycero-3-phosphoglycerol (n-C16:0) => H+ + Diphosphate + AMP + Phosphatidylglycerol (dihexadecanoyl, n-C16:0)  (cytosol)
   Genes: (Lelliottia_amnigena_S31_bc31__testmultiplegenomes.RAST.CDS.3625 or Lelliottia_amnigena_S31_bc31__testmultiplegenomes.RAST.CDS.3624) or (Lelliottia_amnigena_S31_bc31__testmultiplegenomes.RAST.CDS.3625 or Lelliottia_amnigena_S31_bc31__testmultiplegenomes.RAST.CDS.3624)

187. Lysophospholipase L2 2 acylglycerophosphoglycerol n C16 0 (R_rxn08848), EC 3.1.1.5
   H2O + 2-Acyl-sn-glycero-3-phosphoglycerol (n-C16:0) <=> H+ + Hexadecanoate (n-C16:0) + Glycerophosphoglycerol  (cytosol)
   Genes: Lelliottia_amnigena_S31_bc31__testmultiplegenomes.RAST.CDS.2512 or Lelliottia_amnigena_S31_bc31__testmultiplegenomes.RAST.CDS.2513

188. Lysophospholipase L1 2 acylglycerophosphoglycerol n C14 0 periplasm (R_rxn08811), EC 3.1.1.5
   H2O + 1-Acyl-sn-glycero-3-phosphoglycerol (n-C14:0) <=> H+ + Tetradecanoate (n-C14:0) + Glycerophosphoglycerol  (cytosol)
   Genes: Lelliottia_amnigena_S31_bc31__testmultiplegenomes.RAST.CDS.2512 or Lelliottia_amnigena_S31_bc31__testmultiplegenomes.RAST.CDS.2513

189. Lysophospholipase L1 2 acylglycerophosphoglycerol n C14 1 periplasm (R_rxn08812), EC 3.1.1.5
   H2O + 1-Acyl-sn-glycero-3-phosphoglycerol (n-C14:1) <=> H+ + Tetradecenoate (n-C14:1) + Glycerophosphoglycerol  (cytosol)
   Genes: Lelliottia_amnigena_S31_bc31__testmultiplegenomes.RAST.CDS.2513 or Lelliottia_amnigena_S31_bc31__testmultiplegenomes.RAST.CDS.2512

190. Lysophospholipase L1 2 acylglycerophosphoglycerol n C16 0 periplasm (R_rxn08813), EC 3.1.1.5
   H2O + 1-Acyl-sn-glycero-3-phosphoglycerol (n-C16:0) <=> H+ + Hexadecanoate (n-C16:0) + Glycerophosphoglycerol  (cytosol)
   Genes: Lelliottia_amnigena_S31_bc31__testmultiplegenomes.RAST.CDS.2512 or Lelliottia_amnigena_S31_bc31__testmultiplegenomes.RAST.CDS.2513

191. Lysophospholipase L1 2 acylglycerophosphoglycerol n C16 1 periplasm (R_rxn08814), EC 3.1.1.5
   H2O + 1-Acyl-sn-glycero-3-phosphoglycerol (n-C16:1) <=> H+ + Hexadecenoate (n-C16:1) + Glycerophosphoglycerol  (cytosol)
   Genes: Lelliottia_amnigena_S31_bc31__testmultiplegenomes.RAST.CDS.2512 or Lelliottia_amnigena_S31_bc31__testmultiplegenomes.RAST.CDS.2513

192. Lysophospholipase L1 2 acylglycerophosphoglycerol n C18 0 periplasm (R_rxn08815), EC 3.1.1.5
   H2O + 1-Acyl-sn-glycero-3-phosphoglycerol (n-C18:0) <=> H+ + Octadecanoate (n-C18:0) + Glycerophosphoglycerol  (cytosol)
   Genes: Lelliottia_amnigena_S31_bc31__testmultiplegenomes.RAST.CDS.2512 or Lelliottia_amnigena_S31_bc31__testmultiplegenomes.RAST.CDS.2513

193. Lysophospholipase L1 2 acylglycerophosphoglycerol n C18 1 periplasm (R_rxn08816), EC 3.1.1.5
   H2O + 1-Acyl-sn-glycero-3-phosphoglycerol (n-C18:1) <=> H+ + Octadecenoate (n-C18:1) + Glycerophosphoglycerol  (cytosol)
   Genes: Lelliottia_amnigena_S31_bc31__testmultiplegenomes.RAST.CDS.2513 or Lelliottia_amnigena_S31_bc31__testmultiplegenomes.RAST.CDS.2512

194. Lysophospholipase L2 2 acylglycerophosphoglycerol n C14 0 (R_rxn08846), EC 3.1.1.5
   H2O + 2-Acyl-sn-glycero-3-phosphoglycerol (n-C14:0) <=> H+ + Tetradecanoate (n-C14:0) + Glycerophosphoglycerol  (cytosol)
   Genes: Lelliottia_amnigena_S31_bc31__testmultiplegenomes.RAST.CDS.2512 or Lelliottia_amnigena_S31_bc31__testmultiplegenomes.RAST.CDS.2513

195. Lysophospholipase L2 2 acylglycerophosphoglycerol n C16 1 (R_rxn08849), EC 3.1.1.5
   H2O + 2-Acyl-sn-glycero-3-phosphoglycerol (n-C16:1) <=> H+ + Hexadecenoate (n-C16:1) + Glycerophosphoglycerol  (cytosol)
   Genes: Lelliottia_amnigena_S31_bc31__testmultiplegenomes.RAST.CDS.2513 or Lelliottia_amnigena_S31_bc31__testmultiplegenomes.RAST.CDS.2512

196. Lysophospholipase L2 2 acylglycerophosphoglycerol n C18 0 (R_rxn08850), EC 3.1.1.5
   H2O + 2-Acyl-sn-glycero-3-phosphoglycerol (n-C18:0) <=> H+ + Octadecanoate (n-C18:0) + Glycerophosphoglycerol  (cytosol)
   Genes: Lelliottia_amnigena_S31_bc31__testmultiplegenomes.RAST.CDS.2512 or Lelliottia_amnigena_S31_bc31__testmultiplegenomes.RAST.CDS.2513

197. Lysophospholipase L2 2 acylglycerophosphoglycerol n C18 1 (R_rxn08851), EC 3.1.1.5
   H2O + 2-Acyl-sn-glycero-3-phosphoglycerol (n-C18:1) <=> H+ + Octadecenoate (n-C18:1) + Glycerophosphoglycerol  (cytosol)
   Genes: Lelliottia_amnigena_S31_bc31__testmultiplegenomes.RAST.CDS.2513 or Lelliottia_amnigena_S31_bc31__testmultiplegenomes.RAST.CDS.2512

198. 2 acyl glycerophospho ethanolamine acyltransferase n C18 1 (R_rxn07952), EC 2.3.1.40
   ATP + Octadecenoate (n-C18:1) + 2-Acyl-sn-glycero-3-phosphoethanolamine (n-C18:1) => H+ + Diphosphate + AMP + Phosphatidylethanolamine (dioctadec-11-enoyl, n-C18:1)  (cytosol)
   Genes: (Lelliottia_amnigena_S31_bc31__testmultiplegenomes.RAST.CDS.3624 or Lelliottia_amnigena_S31_bc31__testmultiplegenomes.RAST.CDS.3625) or (Lelliottia_amnigena_S31_bc31__testmultiplegenomes.RAST.CDS.3625 or Lelliottia_amnigena_S31_bc31__testmultiplegenomes.RAST.CDS.3624)

199. 2 acyl glycerophospho glycerol acyltransferase n C18 1 (R_rxn07966), EC 2.3.1.40
   ATP + Octadecenoate (n-C18:1) + 2-Acyl-sn-glycero-3-phosphoglycerol (n-C18:1) => H+ + Diphosphate + AMP + Phosphatidylglycerol (dioctadec-11-enoyl, n-C18:1)  (cytosol)
   Genes: (Lelliottia_amnigena_S31_bc31__testmultiplegenomes.RAST.CDS.3624 or Lelliottia_amnigena_S31_bc31__testmultiplegenomes.RAST.CDS.3625) or (Lelliottia_amnigena_S31_bc31__testmultiplegenomes.RAST.CDS.3625 or Lelliottia_amnigena_S31_bc31__testmultiplegenomes.RAST.CDS.3624)

200. Lysophospholipase L2 2 acylglycerophosphoethanolamine n C18 1 (R_rxn08844), EC 3.1.1.5
   H2O + 2-Acyl-sn-glycero-3-phosphoethanolamine (n-C18:1) <=> H+ + Sn-Glycero-3-phosphoethanolamine + Octadecenoate (n-C18:1)  (cytosol)
   Genes: Lelliottia_amnigena_S31_bc31__testmultiplegenomes.RAST.CDS.2512 or Lelliottia_amnigena_S31_bc31__testmultiplegenomes.RAST.CDS.2513

201. Lysophospholipase L1 2 acylglycerophosphoethanolamine n C14 0 periplasm (R_rxn08804), EC 3.1.1.5
   H2O + 1-Acyl-sn-glycero-3-phosphoethanolamine (n-C14:0) <=> H+ + Sn-Glycero-3-phosphoethanolamine + Tetradecanoate (n-C14:0)  (cytosol)
   Genes: Lelliottia_amnigena_S31_bc31__testmultiplegenomes.RAST.CDS.2512 or Lelliottia_amnigena_S31_bc31__testmultiplegenomes.RAST.CDS.2513

202. Lysophospholipase L1 2 acylglycerophosphoethanolamine n C14 1 periplasm (R_rxn08805), EC 3.1.1.5
   H2O + 1-Acyl-sn-glycero-3-phosphoethanolamine (n-C14:1) <=> H+ + Sn-Glycero-3-phosphoethanolamine + Tetradecenoate (n-C14:1)  (cytosol)
   Genes: Lelliottia_amnigena_S31_bc31__testmultiplegenomes.RAST.CDS.2512 or Lelliottia_amnigena_S31_bc31__testmultiplegenomes.RAST.CDS.2513

203. Lysophospholipase L1 2 acylglycerophosphoethanolamine n C16 0 periplasm (R_rxn08806), EC 3.1.1.5
   H2O + 1-Acyl-sn-glycero-3-phosphoethanolamine (n-C16:0) <=> H+ + Hexadecanoate (n-C16:0) + Sn-Glycero-3-phosphoethanolamine  (cytosol)
   Genes: Lelliottia_amnigena_S31_bc31__testmultiplegenomes.RAST.CDS.2513 or Lelliottia_amnigena_S31_bc31__testmultiplegenomes.RAST.CDS.2512

204. Lysophospholipase L1 2 acylglycerophosphoethanolamine n C16 1 periplasm (R_rxn08807), EC 3.1.1.5
   H2O + 1-Acyl-sn-glycero-3-phosphoethanolamine (n-C16:1) <=> H+ + Sn-Glycero-3-phosphoethanolamine + Hexadecenoate (n-C16:1)  (cytosol)
   Genes: Lelliottia_amnigena_S31_bc31__testmultiplegenomes.RAST.CDS.2512 or Lelliottia_amnigena_S31_bc31__testmultiplegenomes.RAST.CDS.2513

205. Lysophospholipase L2 2 acylglycerophosphoethanolamine n C14 0 (R_rxn08839), EC 3.1.1.5
   H2O + 2-Acyl-sn-glycero-3-phosphoethanolamine (n-C14:0) <=> H+ + Sn-Glycero-3-phosphoethanolamine + Tetradecanoate (n-C14:0)  (cytosol)
   Genes: Lelliottia_amnigena_S31_bc31__testmultiplegenomes.RAST.CDS.2512 or Lelliottia_amnigena_S31_bc31__testmultiplegenomes.RAST.CDS.2513

206. Lysophospholipase L2 2 acylglycerophosphoethanolamine n C16 0 (R_rxn08841), EC 3.1.1.5
   H2O + 2-Acyl-sn-glycero-3-phosphoethanolamine (n-C16:0) <=> H+ + Hexadecanoate (n-C16:0) + Sn-Glycero-3-phosphoethanolamine  (cytosol)
   Genes: Lelliottia_amnigena_S31_bc31__testmultiplegenomes.RAST.CDS.2512 or Lelliottia_amnigena_S31_bc31__testmultiplegenomes.RAST.CDS.2513

207. Lysophospholipase L2 2 acylglycerophosphoethanolamine n C16 1 (R_rxn08842), EC 3.1.1.5
   H2O + 2-Acyl-sn-glycero-3-phosphoethanolamine (n-C16:1) <=> H+ + Sn-Glycero-3-phosphoethanolamine + Hexadecenoate (n-C16:1)  (cytosol)
   Genes: Lelliottia_amnigena_S31_bc31__testmultiplegenomes.RAST.CDS.2512 or Lelliottia_amnigena_S31_bc31__testmultiplegenomes.RAST.CDS.2513

208. Lysophospholipase L2 2 acylglycerophosphoethanolamine n C18 0 (R_rxn08843), EC 3.1.1.5
   H2O + 2-Acyl-sn-glycero-3-phosphoethanolamine (n-C18:0) <=> H+ + Sn-Glycero-3-phosphoethanolamine + Octadecanoate (n-C18:0)  (cytosol)
   Genes: Lelliottia_amnigena_S31_bc31__testmultiplegenomes.RAST.CDS.2512 or Lelliottia_amnigena_S31_bc31__testmultiplegenomes.RAST.CDS.2513

209. 2 acyl glycerophospho ethanolamine acyltransferase n C18 0 (R_rxn07951), EC 2.3.1.40
   ATP + Octadecanoate (n-C18:0) + 2-Acyl-sn-glycero-3-phosphoethanolamine (n-C18:0) => H+ + Diphosphate + AMP + Phosphatidylethanolamine (dioctadecanoyl, n-C18:0)  (cytosol)
   Genes: (Lelliottia_amnigena_S31_bc31__testmultiplegenomes.RAST.CDS.3624 or Lelliottia_amnigena_S31_bc31__testmultiplegenomes.RAST.CDS.3625) or (Lelliottia_amnigena_S31_bc31__testmultiplegenomes.RAST.CDS.3625 or Lelliottia_amnigena_S31_bc31__testmultiplegenomes.RAST.CDS.3624)

210. 2 acyl glycerophospho glycerol acyltransferase n C18 0 (R_rxn07965), EC 2.3.1.40
   ATP + Octadecanoate (n-C18:0) + 2-Acyl-sn-glycero-3-phosphoglycerol (n-C18:0) => H+ + Diphosphate + AMP + Phosphatidylglycerol (dioctadecanoyl, n-C18:0)  (cytosol)
   Genes: (Lelliottia_amnigena_S31_bc31__testmultiplegenomes.RAST.CDS.3625 or Lelliottia_amnigena_S31_bc31__testmultiplegenomes.RAST.CDS.3624) or (Lelliottia_amnigena_S31_bc31__testmultiplegenomes.RAST.CDS.3625 or Lelliottia_amnigena_S31_bc31__testmultiplegenomes.RAST.CDS.3624)

211. stearoyl cardiolipin synthase (R_rxn10336)
   2 Phosphatidylglycerol (dioctadecanoyl, n-C18:0) => Glycerol + Cardiolipin (tetraoctadecanoyl, n-C18:0)  (cytosol)
   Genes: unknown gene

212. Phospholipase A1 phosphatidate n C18 0 periplasm (R_rxn09128), EC 3.1.1.32
   H2O + 1,2-dioctadecanoyl-sn-glycerol 3-phosphate <=> H+ + Octadecanoate (n-C18:0) + 2-octadecanoyl-sn-glycerol 3-phosphate  (cytosol)
   Genes: Lelliottia_amnigena_S31_bc31__testmultiplegenomes.RAST.CDS.2503 or Lelliottia_amnigena_S31_bc31__testmultiplegenomes.RAST.CDS.2504

213. 2 acyl glycerophospho glycerol acyltransferase n C16 1 (R_rxn07964), EC 2.3.1.40
   ATP + Hexadecenoate (n-C16:1) + 2-Acyl-sn-glycero-3-phosphoglycerol (n-C16:1) => H+ + Diphosphate + AMP + Phosphatidylglycerol (dihexadec-9-enoyl, n-C16:1)  (cytosol)
   Genes: (Lelliottia_amnigena_S31_bc31__testmultiplegenomes.RAST.CDS.3624 or Lelliottia_amnigena_S31_bc31__testmultiplegenomes.RAST.CDS.3625) or (Lelliottia_amnigena_S31_bc31__testmultiplegenomes.RAST.CDS.3624 or Lelliottia_amnigena_S31_bc31__testmultiplegenomes.RAST.CDS.3625)

214. fatty acid CoA ligase hexadecenoate peroxisomal (R_rxn09450)
   ATP + CoA + Hexadecenoate (n-C16:1) => Diphosphate + AMP + Hexadecenoyl-CoA (n-C16:1CoA)  (cytosol)
   Genes: Lelliottia_amnigena_S31_bc31__testmultiplegenomes.RAST.CDS.7867 or Lelliottia_amnigena_S31_bc31__testmultiplegenomes.RAST.CDS.7868 or Lelliottia_amnigena_S31_bc31__testmultiplegenomes.RAST.CDS.5435

215. 2 acyl glycerophospho ethanolamine acyltransferase n C16 0 (R_rxn07949), EC 2.3.1.40
   ATP + Hexadecanoate (n-C16:0) + 2-Acyl-sn-glycero-3-phosphoethanolamine (n-C16:0) => H+ + Diphosphate + AMP + Phosphatidylethanolamine (dihexadecanoyl, n-C16:0)  (cytosol)
   Genes: (Lelliottia_amnigena_S31_bc31__testmultiplegenomes.RAST.CDS.3624 or Lelliottia_amnigena_S31_bc31__testmultiplegenomes.RAST.CDS.3625) or (Lelliottia_amnigena_S31_bc31__testmultiplegenomes.RAST.CDS.3625 or Lelliottia_amnigena_S31_bc31__testmultiplegenomes.RAST.CDS.3624)

216. apolipoprotein N acyltransferase phosphatidylethanolamine periplasm (R_rxn08119)
   Phosphatidylethanolamine (dihexadecanoyl, n-C16:0) + alipp <=> H+ + 2-Acyl-sn-glycero-3-phosphoethanolamine (n-C16:0) + lipp  (cytosol)
   Genes: Lelliottia_amnigena_S31_bc31__testmultiplegenomes.RAST.CDS.115 or Lelliottia_amnigena_S31_bc31__testmultiplegenomes.RAST.CDS.116 or Lelliottia_amnigena_S31_bc31__testmultiplegenomes.RAST.CDS.114

217. 2 acyl glycerophospho ethanolamine acyltransferase n C14 1 (R_rxn07948), EC 2.3.1.40
   ATP + Tetradecenoate (n-C14:1) + 2-Acyl-sn-glycero-3-phosphoethanolamine (n-C14:1) => H+ + Diphosphate + AMP + Phosphatidylethanolamine (ditetradec-7-enoyl, n-C14:1)  (cytosol)
   Genes: (Lelliottia_amnigena_S31_bc31__testmultiplegenomes.RAST.CDS.3624 or Lelliottia_amnigena_S31_bc31__testmultiplegenomes.RAST.CDS.3625) or (Lelliottia_amnigena_S31_bc31__testmultiplegenomes.RAST.CDS.3625 or Lelliottia_amnigena_S31_bc31__testmultiplegenomes.RAST.CDS.3624)

218. fatty acid CoA ligase octadecenoate (R_rxn09448)
   ATP + CoA + Octadecenoate (n-C18:1) => Diphosphate + AMP + Octadecenoyl-CoA (n-C18:1CoA)  (cytosol)
   Genes: Lelliottia_amnigena_S31_bc31__testmultiplegenomes.RAST.CDS.5435 or Lelliottia_amnigena_S31_bc31__testmultiplegenomes.RAST.CDS.7868 or Lelliottia_amnigena_S31_bc31__testmultiplegenomes.RAST.CDS.7867

219. Phosphatidylglycerol synthase n C16 1 (R_rxn09112), EC 2.7.8.5
   Glycerol 3-phosphate + CDP-1,2-dihexadec-9-enoylglycerol <=> CMP + Phosphatidylglycerophosphate (dihexadec-9-enoyl, n-C16:1)  (cytosol)
   Genes: Lelliottia_amnigena_S31_bc31__testmultiplegenomes.RAST.CDS.7670

220. phosphatidylglycerol phosphate phosphatase periplasm n C16 1 (R_rxn09105), EC 3.1.3.27
   H2O + Phosphatidylglycerophosphate (dihexadec-9-enoyl, n-C16:1) => H+ + Phosphate + Phosphatidylglycerol (dihexadec-9-enoyl, n-C16:1)  (cytosol)
   Genes: Lelliottia_amnigena_S31_bc31__testmultiplegenomes.RAST.CDS.4539

221. Phosphatidylglycerol synthase n C18 0 (R_rxn09113), EC 2.7.8.5
   Glycerol 3-phosphate + CDP-1,2-dioctadecanoylglycerol <=> CMP + Phosphatidylglycerophosphate (dioctadecanoyl, n-C18:0)  (cytosol)
   Genes: Lelliottia_amnigena_S31_bc31__testmultiplegenomes.RAST.CDS.7670

222. phosphatidylglycerol phosphate phosphatase periplasm n C18 0 (R_rxn09106), EC 3.1.3.27
   H2O + Phosphatidylglycerophosphate (dioctadecanoyl, n-C18:0) => H+ + Phosphate + Phosphatidylglycerol (dioctadecanoyl, n-C18:0)  (cytosol)
   Genes: Lelliottia_amnigena_S31_bc31__testmultiplegenomes.RAST.CDS.4539

223. glycerol 3 phosphate acyl coa acyltransferase 16 0 (R_rxn10202), EC 2.3.1.15
   H+ + Glycerol 3-phosphate + Palmitoyl-CoA (n-C16:0CoA) => CoA + 1-hexadecanoyl-sn-glycerol 3-phosphate  (cytosol)
   Genes: Lelliottia_amnigena_S31_bc31__testmultiplegenomes.RAST.CDS.1696 or Lelliottia_amnigena_S31_bc31__testmultiplegenomes.RAST.CDS.1697

224. myristoyl glycerol 3 phosphate O acyltransferase (R_rxn10203), EC 2.3.1.15
   Glycerol 3-phosphate + Tetradecanoyl-CoA (n-C14:0CoA) => CoA + 1-tetradecanoyl-sn-glycerol 3-phosphate  (cytosol)
   Genes: Lelliottia_amnigena_S31_bc31__testmultiplegenomes.RAST.CDS.1697 or Lelliottia_amnigena_S31_bc31__testmultiplegenomes.RAST.CDS.1696

225. isoheptadecanoyl CDPdiacylglycerol sn glycerol 3 phosphate 3 phosphatidyltransferase (R_rxn10259), EC 2.7.8.5
   Glycerol 3-phosphate + cdpdihpdecg <=> CMP + pgpi17  (cytosol)
   Genes: Lelliottia_amnigena_S31_bc31__testmultiplegenomes.RAST.CDS.7670

226. isoheptadecanoyl Phosphatidylglycerophosphate phosphohydrolase (R_rxn10265), EC 3.1.3.27
   H2O + pgpi17 => H+ + Phosphate + pgi17  (cytosol)
   Genes: Lelliottia_amnigena_S31_bc31__testmultiplegenomes.RAST.CDS.4539

227. anteisoheptadecanoyl CDPdiacylglycerol sn glycerol 3 phosphate 3 phosphatidyltransferase (R_rxn10260), EC 2.7.8.5
   Glycerol 3-phosphate + cdpdaihpdecg <=> CMP + pgpai17  (cytosol)
   Genes: Lelliottia_amnigena_S31_bc31__testmultiplegenomes.RAST.CDS.7670

228. anteisoheptadecanoyl Phosphatidylglycerophosphate phosphohydrolase (R_rxn10266), EC 3.1.3.27
   H2O + pgpai17 => H+ + Phosphate + pgai17  (cytosol)
   Genes: Lelliottia_amnigena_S31_bc31__testmultiplegenomes.RAST.CDS.4539

229. isotetradecanoyl CDPdiacylglycerol sn glycerol 3 phosphate 3 phosphatidyltransferase (R_rxn10261), EC 2.7.8.5
   Glycerol 3-phosphate + cdpditdecg <=> CMP + pgpi14  (cytosol)
   Genes: Lelliottia_amnigena_S31_bc31__testmultiplegenomes.RAST.CDS.7670

230. isotetradecanoyl Phosphatidylglycerophosphate phosphohydrolase (R_rxn10267), EC 3.1.3.27
   H2O + pgpi14 => H+ + Phosphate + pgi14  (cytosol)
   Genes: Lelliottia_amnigena_S31_bc31__testmultiplegenomes.RAST.CDS.4539

231. isopentadecanoyl CDPdiacylglycerol sn glycerol 3 phosphate 3 phosphatidyltransferase (R_rxn10262), EC 2.7.8.5
   Glycerol 3-phosphate + cdpdipdecg <=> CMP + pgpi15  (cytosol)
   Genes: Lelliottia_amnigena_S31_bc31__testmultiplegenomes.RAST.CDS.7670

232. isopentadecanoyl Phosphatidylglycerophosphate phosphohydrolase (R_rxn10268), EC 3.1.3.27
   H2O + pgpi15 => H+ + Phosphate + pgi15  (cytosol)
   Genes: Lelliottia_amnigena_S31_bc31__testmultiplegenomes.RAST.CDS.4539

233. anteisopentadecanoyl CDPdiacylglycerol sn glycerol 3 phosphate 3 phosphatidyltransferase (R_rxn10263), EC 2.7.8.5
   Glycerol 3-phosphate + cdpdaipdecg <=> CMP + pgpai15  (cytosol)
   Genes: Lelliottia_amnigena_S31_bc31__testmultiplegenomes.RAST.CDS.7670

234. anteisopentadecanoyl Phosphatidylglycerophosphate phosphohydrolase (R_rxn10269), EC 3.1.3.27
   H2O + pgpai15 => H+ + Phosphate + pgai15  (cytosol)
   Genes: Lelliottia_amnigena_S31_bc31__testmultiplegenomes.RAST.CDS.4539

235. isohexadecanoyl CDPdiacylglycerol sn glycerol 3 phosphate 3 phosphatidyltransferase (R_rxn10264), EC 2.7.8.5
   Glycerol 3-phosphate + cdpdihdecg <=> CMP + pgpi16  (cytosol)
   Genes: Lelliottia_amnigena_S31_bc31__testmultiplegenomes.RAST.CDS.7670

236. isohexadecanoyl Phosphatidylglycerophosphate phosphohydrolase (R_rxn10270), EC 3.1.3.27
   H2O + pgpi16 => H+ + Phosphate + pgi16  (cytosol)
   Genes: Lelliottia_amnigena_S31_bc31__testmultiplegenomes.RAST.CDS.4539

237. L Serine hydro lyase adding homocysteine (R_rxn00953), EC 4.2.1.22
   L-Homocysteine + L-Serine <=> H2O + L-Cystathionine  (cytosol)
   Genes: Lelliottia_amnigena_S31_bc31__testmultiplegenomes.RAST.CDS.3964

238. Cystathionine L homocysteine lyase deaminating (R_rxn00950), EC 4.4.1.8
   H2O + L-Cystathionine => Ammonium + Pyruvate + L-Homocysteine  (cytosol)
   Genes: Lelliottia_amnigena_S31_bc31__testmultiplegenomes.RAST.CDS.3337 or Lelliottia_amnigena_S31_bc31__testmultiplegenomes.RAST.CDS.3339 or Lelliottia_amnigena_S31_bc31__testmultiplegenomes.RAST.CDS.3340 or Lelliottia_amnigena_S31_bc31__testmultiplegenomes.RAST.CDS.3338